Chlorella Ohadii GEM (fayazsoleymani/c_ohadii_GEM): Reactions with no subsystem (part 1 of 4)
Organism: Chlorella ohadii
745 reactions and 654 genes.

- 23S-rRNA-cytidine-1920 + S-adenosyl-L-methionine -> 23S-rRNA-2-O-methylcytidine1920 + S-adenosyl-L-homocysteine + H+ in the chloroplast. 23S rRNA (cytidine1920-2'-O)-methyltransferase (EC 2.1.1.226), encoded by KAI7843482.1.
- D-Amino-Acids + oxygen + H2O -> 2-Oxo-carboxylates + ammonium + hydrogen peroxide in the cytoplasm. D-amino acid oxidase (EC 1.4.3.3), encoded by KAI7841247.1.
- 2-Oxo-carboxylates + L-methionine -> 4-(methylsulfanyl)-2-oxobutanoate + Amino-Acids-20 in the cytoplasm. methionine-oxo-acid transaminase;methionine-glutamine aminotransferase;methionine transaminase (EC 2.6.1.88), encoded by KAI7841270.1.
- acetyl-CoA + 4-(methylsulfanyl)-2-oxobutanoate + H2O -> 2-[(2'-methylsulfanyl)ethyl]malate + CoA + H+ in the cytoplasm. 2-(2'-methylthio)ethylmalate synthase (EC 2.3.3.17), encoded by KAI7837050.1 or KAI7837049.1 or KAI7837048.1 or KAI7845120.1.
- 5-dehydro-D-gluconate + NADPH + H+ -> D-gluconate + NADP+ in the cytoplasm. D-gluconate 5-dehydrogenase;5-dehydro-D-gluconate reductase, encoded by KAI7837636.1 or KAI7840079.1.
- pNAPE + H2O -> 1-Alkenyl-2-Acyl-Glycerol-3P + N-Acylethanolamines + H+ in the cytoplasm. N-(acyl)ethanolamine plasmalogen -hydrolysing phospholipase D (EC 3.1.4.54), encoded by KAI7844885.1.
- 23S-rRNA-uridine955-2504-2580 -> 23S-rRNA-pseudouridine955-2504-2580 in the cytoplasm. 23S rRNA pseudouridine955/2504/2580 synthase (EC 5.4.99.24), encoded by KAI7838476.1.
- (glutathion-S-yl)-bimane + H2O -> (gamma-glutamylcysteine-S-yl)-bimane + glycine in the mitochondrion. (glutathion-S-yl)-bimane carboxypeptidase (EC 3.4.17.25), encoded by KAI7836143.1 or KAI7846153.1.
- glycine [mitochondrion] -> glycine [cytoplasm]. tRXN_GLY_mi_cy, no gene assigned.
- glycine + NAD+ + PROT-CYS -> CPD-17449 + ADP-5-ethyl-4-methylthiazole-2-carboxylate + nicotinamide + 3 H2O + 2 H+ in the cytoplasm. cysteine-dependent adenosine diphosphate thiazole synthase (EC 2.4.2.60), encoded by KAI7845342.1.
- 0.057073 acetate [cytoplasm] + 0.155931 L-arginine [cytoplasm] + 0.0509342 L-asparagine [chloroplast] + 10.8078 ATP [mitochondrion] + 0.00071377 D-Glucose [cytoplasm] + 0.00563493 D-Galactose [cytoplasm] + 0.00014589 D-Mannose [cytoplasm] + 1.68088 Starch [chloroplast] + 0.0417977 chlorophyll a [chloroplast] + 0.0193994 chlorophyll b [chloroplast] + 0.00085404 9'-cis-neoxanthin [cytoplasm] + 0.0007764 alpha-carotene [endoplasmicReticulum] + 0.00194101 lutein [endoplasmicReticulum] + 0.00217393 beta-carotene [chloroplast] + 0.00046584 zeaxanthin [cytoplasm] + 0.00015528 antheraxanthin [chloroplast] + 0.00054348 violaxanthin [chloroplast] + 0.0715349 CTP [endoplasmicReticulum] + 0.0417064 L-cysteine [cytoplasm] + 0.00729136 dATP [cytoplasm] + 0.0129184 dCTP [mitochondrion] + 0.0128861 dGTP [cytoplasm] + 0.139804 L-glutamine [mitochondrion] + 0.145787 L-glutamate [mitochondrion] + 0.214242 glycine [cytoplasm] + 0.0713559 GTP [cytoplasm] + 0.0506023 L-histidine [cytoplasm] + 0.0628043 L-isoleucine [cytoplasm] + 0.381651 L-alanine [cytoplasm] + 0.110787 L-aspartate [cytoplasm] + 0.249455 L-leucine [mitochondrion] + 0.0782272 L-lysine [cytoplasm] + 0.0317634 Lipid [cytoplasm] + 0.0471998 L-methionine [mitochondrion] + 0.0656243 L-phenylalanine [mitochondrion] + 0.154347 L-proline [cytoplasm] + 0.163316 L-serine [cytoplasm] + 0.00988739 sucrose [cytoplasm] + 0.107959 L-threonine [cytoplasm] + 0.0352377 L-tryptophan [cytoplasm] + 0.00729944 dTTP [cytoplasm] + 0.0475059 L-tyrosine [cytoplasm] + 0.0404201 UTP [cytoplasm] + 0.153276 L-valine [mitochondrion] + 10.7674 H2O [chloroplast] -> 10.7674 ADP [mitochondrion] + 10.7674 H+ [mitochondrion] + 10.7674 phosphate [chloroplast]. biomass_auto_100, no gene assigned.
- 0.057073 acetate + 0.219993 L-arginine + 0.00145728 D-Glucose + 0.0085223 D-Galactose + 0.00046671 D-Mannose + 0.00085404 9'-cis-neoxanthin + 0.00046584 zeaxanthin + 0.058841 L-cysteine + 0.0020036 dATP + 0.00354099 dGTP + 0.302261 glycine + 0.0563374 GTP + 0.0713917 L-histidine + 0.0886067 L-isoleucine + 0.538449 L-alanine + 0.156302 L-aspartate + 0.110366 L-lysine + 0.0317634 Lipid + 0.217758 L-proline + 0.230413 L-serine + 0.0103245 sucrose + 0.152313 L-threonine + 0.0497148 L-tryptophan + 0.00200582 dTTP + 0.0670232 L-tyrosine + 0.0319127 UTP + 0.0318774 ATP + 0.197242 L-glutamine + 0.205682 L-glutamate + 0.216247 L-valine + 0.0665913 L-methionine + 0.0564787 CTP + 0.0925853 L-phenylalanine + 0.00217393 beta-carotene + 0.00354987 dCTP + 0.07186 L-asparagine + 0.0206542 chlorophyll a + 0.351941 L-leucine + 0.0007764 alpha-carotene + 0.00054348 violaxanthin + 0.00015528 antheraxanthin + 0.00194101 lutein + 1.36935 Starch + 0.0045615 chlorophyll b -> in the cytoplasm. biomass_auto_3k, no gene assigned.
- 0.0371081 acetate + 0.0750212 L-arginine + 2.15997 D-Galactose + 1.01759 D-Mannose + 4.36e-06 9'-cis-neoxanthin + 2.38e-06 zeaxanthin + 0.0200657 L-cysteine + 0.00213416 dATP + 0.00377173 dGTP + 0.103076 glycine + 0.0829448 GTP + 0.0243457 L-histidine + 0.0302163 L-isoleucine + 0.18362 L-alanine + 0.0533016 L-aspartate + 0.0376366 L-lysine + 0.0210129 Lipid + 0.074259 L-proline + 0.0785746 L-serine + 0.0519411 L-threonine + 0.0169535 L-tryptophan + 0.00213653 dTTP + 0.022856 L-tyrosine + 0.0469847 UTP + 0.0469327 ATP + 0.0672625 L-glutamine + 0.0701407 L-glutamate + 0.0737437 L-valine + 0.0227087 L-methionine + 0.0831529 CTP + 0.0315731 L-phenylalanine + 1.109e-05 beta-carotene + 0.00378119 dCTP + 0.0245054 L-asparagine + 0.00771602 chlorophyll a + 0.120017 L-leucine + 3.96e-06 alpha-carotene + 2.77e-06 violaxanthin + 7.9e-07 antheraxanthin + 9.9e-06 lutein + 0.019858 Starch + 0.0141088 chlorophyll b -> in the cytoplasm. biomass_mixo, no gene assigned.
- 0.0623465 acetate + 0.123914 L-arginine + 1.62287 D-Galactose + 0.764553 D-Mannose + 0.033143 L-cysteine + 0.00176258 dATP + 0.00311502 dGTP + 0.170252 glycine + 0.068503 GTP + 0.0402123 L-histidine + 0.0499089 L-isoleucine + 0.303288 L-alanine + 0.0880393 L-aspartate + 0.0621651 L-lysine + 0.0346983 Lipid + 0.122655 L-proline + 0.129783 L-serine + 0.0857921 L-threonine + 0.0280025 L-tryptophan + 0.00176453 dTTP + 0.0377517 L-tyrosine + 0.0388041 UTP + 0.0387611 ATP + 0.111099 L-glutamine + 0.115853 L-glutamate + 0.121804 L-valine + 0.0375084 L-methionine + 0.0686748 CTP + 0.0521499 L-phenylalanine + 0.00312283 dCTP + 0.0404761 L-asparagine + 0.198235 L-leucine -> in the cytoplasm. biomass_hetero, no gene assigned.
- glycine [mitochondrion] -> glycine [chloroplast]. tRXN_GLY_mi_ch, no gene assigned.
- glycine + ATP + 5-phospho-beta-D-ribosylamine -> phosphate + H+ + ADP + N1-(5-phospho-beta-D-ribosyl)glycinamide in the chloroplast. phosphoribosylglycinamide ligase;phosphoribosylglycinamidine synthetase;phosphoribosylaminemdashglycine ligase (EC 6.3.4.13), encoded by KAI7846480.1.
- glycine + Hydroxypyruvate -> L-serine + glyoxylate in the mitochondrion. L-serine:glyoxylate aminotransferase, encoded by KAI7845835.1. Closed in the default model.
- glyoxylate + L-alanine -> pyruvate + glycine in the mitochondrion. serine--pyruvate aminotransferase;alanine--glyoxylate aminotransferase;alanine:glyoxylate aminotransferase, encoded by KAI7843702.1 and KAI7845708.1. Closed in the default model.
- glycine [mitochondrion] -> Glycine [thylakoidPlastid]. tRXN_GLY_mi_th, no gene assigned. Closed in the default model.
- 2-oxoglutarate + Glycine -> L-glutamate + glyoxylate in the thylakoidPlastid. glycine transaminase;glyoxylate aminotransferase (EC 2.6.1.4), encoded by KAI7845708.1 and KAI7845835.1. Closed in the default model.
- 2 Oxidized-ferredoxins + H2O + L-glutamate -> 2 Reduced-ferredoxins + 2 H+ + 2-oxoglutarate + ammonium in the thylakoidPlastid. glutamate dehydrogenase (ferredoxin), encoded by KAI7840705.1.
- 2-oxoglutarate [thylakoidPlastid] -> 2-oxoglutarate [cytoplasm]. tRXN_2-KETOGLUTARATE_th_cy, no gene assigned. Closed in the default model.
- 2 2-oxoglutarate + Histone-H3-K9m3 + 2 oxygen -> 2 CO2 + 2 formaldehyde + Histone-H3-K9m1 + 2 succinate in the cytoplasm. [histone H3]-N6,N6,N6-trimethyl-L-lysine-9 demethylase (EC 1.14.11.66), encoded by KAI7836713.1 or KAI7841865.1.
- formaldehyde + glutathione -> S-(Hydroxymethyl)glutathione in the cytoplasm. S-(hydroxymethyl)glutathione synthase (EC 4.4.1.22), no gene assigned. Closed in the default model.
- 2-oxoglutarate + Histone-H3-K4m3 + oxygen -> CO2 + formaldehyde + Histone-H3-K4m2 + succinate in the cytoplasm. [histone H3]-N6,N6,N6-trimethyl-L-lysine-4 demethylase, encoded by KAI7842184.1.
- 2-oxoglutarate + oxygen + Protein-L-Arginines -> CO2 + Protein-3-Hydroxy-L-Arginines + succinate in the cytoplasm. [protein]-L-arginine 3-hydroxylase (EC 1.14.11.73), encoded by KAI7839157.1 or KAI7839158.1.
- 2-oxoglutarate + (2S)-eriodictyol + oxygen -> CO2 + (+)-taxifolin + succinate in the cytoplasm. eriodictyol,2-oxoglutarate:oxygen oxidoreductase;flavanone 3beta-hydroxylase (EC 1.14.11.9), encoded by KAI7836152.1.
- 2 2-oxoglutarate + Histone-H3-K36m2 + 2 oxygen -> 2 CO2 + 2 formaldehyde + Histone-H3-K36 + 2 succinate in the cytoplasm. [histone H3]-N6,N6-dimethyl-L-lysine-36 demethylase (EC 1.14.11.27), encoded by KAI7842184.1.
- 2-oxoglutarate + (2S)-pinocembrin + oxygen -> CO2 + (+)-pinobanksin + succinate in the cytoplasm. (2S)-pinocembrin,2-oxoglutarate:oxygen oxidoreductase (EC 1.14.11.9), encoded by KAI7836152.1.
- 2-oxoglutarate + L-arogenate -> L-glutamate + prephenate in the cytoplasm. prephenate aminotransferase (EC 2.6.1.79), encoded by KAI7836238.1. Closed in the default model.
- H+ + L-glutamate -> 4-aminobutanoate + CO2 in the cytoplasm. glutamate decarboxylase;glutamate decarboxylase B;glutamate decarboxylase A (EC 4.1.1.15), encoded by KAI7839398.1 or KAI7843098.1.
- ATP + L-glutamate -> gamma-L-glutamyl 5-phosphate + ADP in the cytoplasm. glutamate 5-kinase;gamma-glutamyl kinase (EC 2.7.2.11), encoded by KAI7837257.1 and KAI7845040.1.
- gamma-L-glutamyl 5-phosphate + NADPH + H+ -> L-glutamate-5-semialdehyde + NADP+ + phosphate in the cytoplasm. glutamate-5-semialdehyde dehydrogenase;gamma-glutamyl phosphate reductase (EC 1.2.1.41), encoded by KAI7837257.1.
- 1-linoleoyl-2-(3E)-hexadecenoyl-phosphatidylglycerol + 2 Reduced-ferredoxins + 2 H+ + oxygen -> 1-alpha-linolenoyl-2-(3E)-hexadecenoyl-phosphatidylglycerol + 2 Oxidized-ferredoxins + 2 H2O in the thylakoidPlastid. 1-18:2-2-trans-16:1-phosphatidylglycerol desaturase (EC 1.14.19.35), encoded by KAI7841385.1.
- Oxidized-ferredoxins [thylakoidPlastid] -> Oxidized-ferredoxins [cytoplasm]. tRXN_Oxidized-ferredoxins_th_cy, no gene assigned.
- Palmitoyl-lipid + 2 Reduced-ferredoxins + 2 H+ + oxygen -> CPD-17294 + 2 Oxidized-ferredoxins + 2 H2O in the thylakoidPlastid. palmitoyl-lipid 7-desaturase (EC 1.14.19.42), encoded by KAI7845853.1 or KAI7836294.1.
- 2 Reduced-ferredoxins + 2 H+ + oxygen + Linoleoyl-groups -> Alpha-linolenoyl-groups + 2 Oxidized-ferredoxins + 2 H2O in the thylakoidPlastid. linolenoyl-lipid 15-desaturase (EC 1.14.19.35), encoded by KAI7841385.1.
- 2 Reduced-ferredoxins + 2 H+ + oxygen + 1-18:3-2-16:0-monogalactosyldiacylglycerol -> 2 Oxidized-ferredoxins + 2 H2O + [GL0501] MGDG(18:3(9Z,12Z,15Z)/16:1(7Z)), prokaryotic in the thylakoidPlastid. 1-18:3-2-16:0-monogalactosyldiacylglycerol desaturase_thylakoidPlastid, encoded by KAI7845853.1.
- [GL0501] MGDG(18:3(9Z,12Z,15Z)/16:1(7Z)), prokaryotic [thylakoidPlastid] -> [GL0501] MGDG(18:3(9Z,12Z,15Z)/16:1(7Z)), prokaryotic [cytoplasm]. tRXN_CPD-8076_th_cy, no gene assigned.
- 2 Reduced-ferredoxins + 2 H+ + oxygen + [GL0501] MGDG(18:3(9Z,12Z,15Z)/16:2(7Z,10Z)), prokaryotic -> 2 Oxidized-ferredoxins + 2 H2O + [GL0501] MGDG(18:3(9Z,12Z,15Z)/16:3(7Z,10Z,13Z)), prokaryotic in the thylakoidPlastid. sn-2 acyl-lipid omega-3 desaturase, chloroplastic_thylakoidPlastid, encoded by KAI7841385.1.
- [GL0501] MGDG(18:3(9Z,12Z,15Z)/16:3(7Z,10Z,13Z)), prokaryotic [thylakoidPlastid] -> [GL0501] MGDG(18:3(9Z,12Z,15Z)/16:3(7Z,10Z,13Z)), prokaryotic [cytoplasm]. tRXN_CPD-2190_th_cy, no gene assigned.
- L-glutamate + acetyl-CoA -> H+ + CoA + N-acetyl-L-glutamate in the thylakoidPlastid. acetylglutamate synthase;N-acetylglutamate synthase;L-glutamate N-acetyltransferase_thylakoidPlastid, encoded by KAI7840233.1. Closed in the default model.
- glyoxylate + L-Serine -> Glycine + Hydroxypyruvate in the thylakoidPlastid. serine-glyoxylate aminotransferase, encoded by KAI7845829.1 and KAI7845835.1. Closed in the default model.
- Hydroxypyruvate [thylakoidPlastid] -> Hydroxypyruvate [mitochondrion]. tRXN_OH-PYR_th_mi, no gene assigned. Closed in the default model.
- glyoxylate [thylakoidPlastid] -> glyoxylate [cytoplasm]. tRXN_GLYOX_th_cy, no gene assigned. Closed in the default model.
- L-serine + (1S,2R)-1-C-(indol-3-yl)glycerol 3-phosphate -> H2O + D-glyceraldehyde 3-phosphate + L-tryptophan in the mitochondrion. tryptophan synthase_mitochondrion (EC 4.2.1.20), encoded by KAI7835543.1 and KAI7836043.1 and KAI7841206.1.
- ATP + TRP-tRNAs + L-tryptophan -> Charged-TRP-tRNAs + AMP + diphosphate in the mitochondrion. tryptophanmdashtRNA ligase (EC 6.1.1.2), encoded by KAI7839020.1.
- L-tryptophan [mitochondrion] -> L-tryptophan [cytoplasm]. tRXN_TRP_mi_cy, no gene assigned.
- L-tryptophan + H+ -> CO2 + tryptamine in the cytoplasm. tryptophan decarboxylase;L-tryptophan decarboxylase (EC 4.1.1.28, 4.1.1.105), encoded by KAI7835366.1.
- L-serine [mitochondrion] -> L-serine [cytoplasm]. tRXN_SER_mi_cy, no gene assigned.
- L-serine -> D-serine in the cytoplasm. serine racemase (EC 5.1.1.10, 5.1.1.18), encoded by KAI7842202.1. Closed in the default model.
- L-serine [mitochondrion] -> L-Serine [thylakoidPlastid]. tRXN_SER_mi_th, no gene assigned. Closed in the default model.
- THF-GLU-N + L-serine -> glycine + H2O + METHYLENE-THF-GLU-N in the mitochondrion. serine hydroxymethyltransferase;5,10-methylenetetrahydrofolate:glycine hydroxymethyltransferase, encoded by (KAI7836287.1 and KAI7846072.1) or KAI7844416.1. Closed in the default model.
- N-Acylphosphatidylethanolamines + H2O -> Fatty-Acids + N-Acyl-2-lyso-PE + H+ in the mitochondrion. N-acyl-phosphatidylethanolamine sn-2 acylhydrolase (EC 3.1.1.4), encoded by KAI7842294.1.
- 2 Sulfhydryls + oxygen -> R'C(R)S-S(R)CR' + hydrogen peroxide in the mitochondrion. thiol oxidase (EC 1.8.3.2), encoded by KAI7838815.1 or KAI7838816.1.
- Heparan-NAc-Glc-6S + H2O -> Heparan-NAc-Glc + sulfate + H+ in the extracellular. N-acetylglucosamine-6-sulfatase (EC 3.1.6.14), encoded by KAI7835669.1 or KAI7840427.1 or KAI7840492.1 or KAI7844023.1.
- cortisone + H+ + NADPH -> 4,5alpha-dihydrocortisone + NADP+ in the endoplasmicReticulum. cortisone 5alpha-reductase (EC 1.3.1.22), encoded by KAI7842014.1.
- H+ + Phthiodiolenones + NADPH -> Phthiodiolones + NADP+ in the mitochondrion. phthiodiolenon reductase;phthiodiolenone reductase, encoded by KAI7842589.1.
- N-acetylputrescine + H2O -> acetate + putrescine in the cytoplasm. acetylpolyamine amidohydrolase (EC 3.5.1.62), encoded by KAI7838515.1 or KAI7838657.1 or KAI7841178.1 or KAI7843899.1.
- CPD3O-0 + H2O -> acetate + Protein-L-lysine in the cytoplasm. protein-acetyllysine deacetylase, encoded by KAI7844420.1.
- oxygen + Protein-L-lysine + H2O -> ammonium + CPD-8649 + hydrogen peroxide in the cytoplasm. protein-lysine 6-oxidase (EC 1.4.3.13), encoded by KAI7844420.1.
- 1-(2-carboxyphenylamino)-1-deoxy-D-ribulose 5-phosphate + H+ -> (1S,2R)-1-C-(indol-3-yl)glycerol 3-phosphate + H2O + CO2 in the chloroplast. indole-3-glycerol phosphate synthase (EC 4.1.1.48), encoded by KAI7837861.1.
- (1S,2R)-1-C-(indol-3-yl)glycerol 3-phosphate [chloroplast] -> (1S,2R)-1-C-(indol-3-yl)glycerol 3-phosphate [mitochondrion]. tRXN_INDOLE-3-GLYCEROL-P_ch_mi, no gene assigned.
- 3-dehydroshikimate + NADP+ -> 3,5-didehydroshikimate + NADPH + H+ in the cytoplasm. 3-dehydroshikimate dehydrogenase, encoded by KAI7844252.1.
- (indol-3-yl)acetaldehyde + NADPH + H+ -> indole-3-ethanol + NADP+ in the cytoplasm. indole acetaldehyde reductase, encoded by KAI7845228.1.
- 4-(2'-carboxyphenyl)-4-oxobutyryl-CoA + H+ -> 1,4-dihydroxy-2-naphthoyl-CoA + H2O in the peroxisome. naphthoyl-CoA synthase;1,4-dihydroxy-2-naphthoyl-CoA synthase (EC 4.1.3.36), encoded by KAI7837539.1.
- Alkyl-Hydro-Peroxides + Red-Glutaredoxins -> Alcohols + Ox-Glutaredoxins + H2O in the chloroplast. glutaredoxin-dependent peroxiredoxin (EC 1.11.1.25), encoded by KAI7835532.1.
- E3-independent-Ubiquitin-E2-L-cysteine + S-ubiquitinyl-UAP-E1-L-cysteine -> S-ubiquitinyl-E3-independent-E2-Cys + Ubiquitin-activating-protein-E1-L-cys in the cytoplasm. ubiquitin-conjugating enzyme E2 (E3-independent) (EC 2.3.2.24), encoded by KAI7837746.1 and KAI7840378.1 and KAI7841707.1.
- indol-3-ylmethylisothiocyanate-glutathione + H2O -> indol-3-ylmethylisothiocyanate-[gamma-Glu-Cys} + glycine in the mitochondrion. indol-3-ylmethylisothiocyanate-glutatione carboxypeptidase (EC 3.4.17.25), encoded by KAI7846153.1.
- prostaglandin-H2 -> prostaglandin E2 in the mitochondrion. prostaglandin E synthase (EC 5.3.99.3), encoded by KAI7838862.1 or KAI7838863.1.
- progesterone + H+ + NADPH -> 5alpha-pregnane-3,20-dione + NADP+ in the endoplasmicReticulum. progesterone 5alpha-reductase (EC 1.3.1.22), encoded by KAI7842014.1.
- 4,4-dimethyl-5-alpha-cholesta-8,14-dien-3-beta-ol + H+ + NADPH -> 4,4-dimethyl-5alpha-cholesta-8-en-3beta-ol + NADP+ in the endoplasmicReticulum. 4,4-dimethyl-5alpha-cholesta-8-en-3-beta-ol:NADP+Delta14-oxidoreductase (EC 1.3.1.70), encoded by KAI7845137.1.
- pppGpp + H2O -> H+ + GTP + diphosphate in the chloroplast. guanosine 3'-diphosphate 5'-triphosphate 3'-diphosphatase (EC 3.1.7.2), encoded by KAI7843416.1.
- 4-methyl-2-oxopentanoate + oxygen -> CO2 + 3-hydroxy-3-methylbutanoate in the cytoplasm. ketoisocaproate dioxygenase, encoded by KAI7838946.1 or KAI7838945.1.
- CPD-15972 + H2O -> beta-D-galactopyranose + Glucopyranose in the cytoplasm. lactose beta-galactosidase;lactase;lactose galactohydrolase (EC 3.2.1.108), encoded by KAI7835592.1 or KAI7835594.1 or KAI7835595.1.
- General-Protein-Substrates + H2O -> 2 H+ + 2 Peptides-holder in the mitochondrion. alanyl aminopeptidase, encoded by KAI7837637.1 or KAI7837638.1 or KAI7843848.1 or KAI7843849.1 or KAI7843850.1.
- Man9GlcNAc2-proteins + H2O -> alpha-D-Man-(1rarr2)-alpha-D-Man-(1rarr2)-alpha-D-Man-(1rarr3)-[alpha-D-Man-(1rarr2)-alpha-D-Man-(1rarr3)-[alpha-D-Man-(1rarr2)-alpha-D-Man-(1rarr6)]-alpha-D-Man-(1rarr6)]-beta-D-Man-(1rarr4)-beta-D-GlcNAc-(1rarr4)-alpha-D-glucosaminylamine + Protein-L-Aspartates in the cytoplasm. peptide:N-glycanase (EC 3.5.1.52), encoded by KAI7839249.1.
- NADPH + phenylacetaldehyde + H+ -> 2-phenylethanol + NADP+ in the cytoplasm. phenylacetaldehyde reductase, encoded by KAI7838215.1 or KAI7843560.1.
- (S)-4-amino-5-oxopentanoate -> 5-aminolevulinate in the chloroplast. glutamate-1-semialdehyde aminotransferase;glutamate-1-semialdehyde 2,1-aminomutase (EC 5.4.3.8), encoded by KAI7843410.1.
- 5-aminolevulinate [chloroplast] -> 5-aminolevulinate [thylakoidPlastid]. tRXN_5-AMINO-LEVULINATE_ch_th, no gene assigned.
- 2 5-aminolevulinate -> H+ + 2 H2O + porphobilinogen in the thylakoidPlastid. porphobilinogen synthase (EC 4.2.1.24), encoded by KAI7836625.1.
- D-glucopyranose-6-phosphate -> 1D-myo-inositol 3-monophosphate in the cytoplasm. inositol-1-phosphate synthase;1L-inositol 1-phosphate synthase;myo-inositol-3-monophosphate synthase;inositol-3-phosphate synthase (EC 5.5.1.4), encoded by KAI7836688.1.
- adenosine 3',5'-bisphosphate + H2O -> AMP + phosphate in the cytoplasm. 3'(2'),5'-bisphosphate nucleotidase (EC 3.1.3.7), encoded by KAI7846330.1.
- 4alpha-carboxy-5alpha-cholesta-7,24-dien-3beta-ol + NAD+ -> 5alpha-cholesta-7,24-dien-3-one + NADH + CO2 in the endoplasmicReticulum. 4alpha-carboxy-5alpha-cholesta-7,24-dien-3beta-ol dehydrogenase/C4-decarboxylase (EC 1.1.1.418), encoded by KAI7837736.1.
- 4alpha-carboxy-4beta,14alpha-dimethyl-9beta,19-cyclo-5alpha-ergost-24(241)-en-3beta-ol + NAD+ -> cycloeucalenone + NADH + CO2 in the endoplasmicReticulum. 4alpha-carboxy-4beta,14alpha-dimethyl-9beta,19-cyclo-5alpha-ergost-24(241)-en-3beta-ol 3-dehydrogenase;3beta-hydroxysteroid dehydrogenase / C4-decarboxylase;3beta-hydroxysteroid dehydrogenase/C4-decarboxylase (EC 1.1.1.418), encoded by KAI7837736.1.
- ergosteryl oleate + H2O -> ergosterol + oleate + H+ in the mitochondrion. steryl ester hydrolase (EC 3.1.1.13), encoded by KAI7838318.1.
- 2 H+ + 2 superoxide -> hydrogen peroxide + oxygen in the mitochondrion. superoxide dismutase (EC 1.15.1.1), encoded by KAI7840326.1 or KAI7840677.1 or KAI7841253.1 or KAI7844572.1.
- UDP-beta-L-arabinofuranose + Protein-hydroxyprolines -> Proteins-hydroxyproline-arabinofuranoses + H+ + UDP in the endoplasmicReticulum. hydroxyproline O-arbinofuranose transferase (EC 2.4.2.58), encoded by KAI7839958.1 or KAI7840817.1 or KAI7842764.1 or KAI7843720.1.
- oxygen + 4-hydroxybutanoyl-CoA -> 4-hydroxycrotonyl-CoA + hydrogen peroxide in the peroxisome. 4-hydroxybutanoyl-CoA oxidase (EC 1.3.3.6), encoded by KAI7841971.1.
- App-his-tRNAs + GTP -> AMP + pppGp-his-tRNAs + H+ in the cytoplasm. tRNAHis guanylyltransferase, encoded by KAI7835414.1.
- guanine + 5-phospho-alpha-D-ribose 1-diphosphate -> diphosphate + GMP in the chloroplast. guanine phosphoribosyltransferase (EC 2.4.2.8), encoded by KAI7837914.1.
- 16S-rRNA-cytidine1409 + S-adenosyl-L-methionine -> 16S-rRNA-2-O-methylcytidine1409 + S-adenosyl-L-homocysteine + H+ in the chloroplast. 16S rRNA (cytidine1409-2'-O)-methyltransferase (EC 2.1.1.227), encoded by KAI7843482.1.
- Aliphatic-Amines + oxygen + H2O -> ammonium + Aldehydes + hydrogen peroxide in the cytoplasm. copper amine oxidase (EC 1.4.3.21), encoded by KAI7844182.1.
- (2S)-ethylmalonyl-CoA -> (2R)-ethylmalonyl-CoA in the mitochondrion. ethylmalonyl-CoA epimerase (EC 5.1.99.1), encoded by KAI7838542.1.
- UDP-alpha-D-glucuronate + H+ -> CO2 + UDP-alpha-D-xylose in the cytoplasm. UDP-glucuronate decarboxylase;UDP-xylose synthase;UDP-D-xylose synthase (EC 4.1.1.35), encoded by KAI7835841.1.
- dopamine + oxygen + H2O -> 3,4-dihydroxyphenylacetaldehyde + ammonium + hydrogen peroxide in the cytoplasm. dopamine oxidase, encoded by KAI7841213.1 or KAI7842303.1 or KAI7842911.1.
- dinor-12-oxo-phytodienoate + NADPH + H+ -> 8-[(1R,2R)-3-oxo-2-{(Z)-pent-2-enyl}cyclopentyl]octanoate + NADP+ in the cytoplasm. 12-oxophytodienoate reductase (EC 1.3.1.42), encoded by KAI7840032.1 or KAI7846001.1.
- 5-amino-1-(5-phospho-beta-D-ribosyl)imidazole + S-adenosyl-L-methionine -> 3 H+ + 4-amino-2-methyl-5-(phosphooxymethyl)pyrimidine + carbon monoxide + 5'-deoxyadenosine + formate + L-methionine in the chloroplast. phosphomethylpyrimidine synthase (EC 4.1.99.17), encoded by KAI7843583.1.
- Long-Chain-Fatty-Acids + CoA + ATP -> Long-Chain-Acyl-CoAs + diphosphate + AMP in the endoplasmicReticulum. long-chain-fatty-acid-CoA ligase;long-chain acyl-CoA synthetase;Very long-chain acyl-CoA synthetase;long-chain-fatty-acidmdashCoA ligase (EC 6.2.1.3), encoded by KAI7841263.1 or KAI7841264.1 or KAI7842010.1 or KAI7842011.1 or KAI7842012.1 or KAI7842469.1 or KAI7845744.1.
- L-threonine -> 2-oxobutanoate + ammonium in the cytoplasm. L-threonine deaminase;threonine dehydratase;L-threonine ammonia-lyase (EC 4.3.1.19), encoded by KAI7841046.1 or KAI7838609.1.
- 2-oxobutanoate + ammonia + L-selenocysteine -> L-selenocystathionine + H2O in the cytoplasm. Selenocystathionine Lysteine-lyase (deaminating), encoded by KAI7839042.1 or KAI7840160.1 or KAI7841107.1.
- UDP-4-dehydro-6-deoxy-alpha-D-glucose + NADPH + H+ -> NADP+ + UDP-beta-L-rhamnose in the cytoplasm. UDP-L-rhamnose synthase, encoded by KAI7843299.1.
- Sphingoid-1-phosphates -> O-phosphoethanolamine + Aldehydes in the endoplasmicReticulum. sphingoid 1-phosphate lyase, encoded by KAI7840937.1.
- H2O + a-thymine-glycol-in-DNA -> thymine glycol + DNA-containing-a-Apyrimidinic-Sites in the chloroplast. thymine glycol DNA glycosylase (EC 4.2.99.18), encoded by KAI7846131.1.
- GDP-beta-L-galactose + alpha-D-mannose 1-phosphate -> beta-L-galactose 1-phosphate + GDP-alpha-D-mannose in the cytoplasm. GDP-L-galactose:mannose-1-phosphate guanylyltransferase (EC 2.7.7.69), encoded by KAI7837290.1.
- D-arabinofuranose 5-phosphate + phosphoenolpyruvate + H2O -> 3-deoxy-D-manno-octulosonate 8-phosphate + phosphate in the cytoplasm. 3-deoxy-D-manno-octulosonate 8-phosphate synthase;3-deoxy-8-phosphooctulonate synthase (EC 2.5.1.55), encoded by KAI7837884.1.
- S-ubiquitinyl-UAP-E1-L-cysteine + Ubiquitin-carrier-protein-E2-L-cysteine -> S-ubiquitinyl-UCP-E2-L-cysteine + Ubiquitin-activating-protein-E1-L-cys in the cytoplasm. S-ubiquitinyl-[E1 ubiquitin-activating enyzyme]-L-cysteine:[E2 ubiquitin-conjugating enzyme] ubiquitinyl transferase;ubiquitin-conjugating enzyme E2 (EC 2.3.2.23), encoded by KAI7843635.1 or KAI7844741.1 or KAI7846350.1 or KAI7837081.1 or KAI7840219.1 or KAI7843636.1 or KAI7835969.1 or KAI7838743.1 or KAI7840053.1 or KAI7844103.1 or KAI7844943.1.
- beta-alanine + (R)-pantoate + ATP -> AMP + (R)-pantothenate + diphosphate + H+ in the cytoplasm. pantoate:beta-alanine ligase;pantoate beta-alanine ligase;pantothenate synthetase (EC 6.3.2.1), encoded by KAI7835817.1.
- 3-(all-trans-decaprenyl)benzene-1,2-diol + S-adenosyl-L-methionine -> 6-(all-trans-decaprenyl)-2-methoxy-phenol + H+ + S-adenosyl-L-homocysteine in the mitochondrion. 2-decaprenyl-6-hydroxyphenol methylase (EC 2.1.1.222), encoded by KAI7840350.1.
- 5-phospho-alpha-D-ribose 1-diphosphate + hypoxanthine -> diphosphate + IMP in the chloroplast. hypoxanthine phosphoribosyltransferase (EC 2.4.2.8), encoded by KAI7837914.1.
- 3-oxo-2-(cis-2'-pentenyl)-cyclopentane-1-octanoyl-CoA + oxygen -> 3-oxo-2-(cis-2'-pentenyl)-cyclopentane-1-(E-octa-2-enoyl)-CoA + hydrogen peroxide in the peroxisome. OPC8 acyl-CoA oxidase;fatty-acyl coenzyme A oxidase (EC 1.3.3.6), encoded by KAI7839891.1.
- demethylphylloquinol + S-adenosyl-L-methionine -> phylloquinol + H+ + S-adenosyl-L-homocysteine in the mitochondrion. demethylphylloquinol methyltransferase (EC 2.1.1.329), encoded by KAI7838169.1.
- NAD+ + ATP -> NADP+ + H+ + ADP in the cytoplasm. NAD kinase;NAD(+) kinase (EC 2.7.1.23), encoded by KAI7846203.1 or KAI7837479.1 or KAI7837480.1 or KAI7842799.1.
- DIACYLGLYCEROL + ACYL-COA -> Triacylglycerols + CoA in the endoplasmicReticulum. acyl-CoA:1,2-diacyl-sn-glycerol O-acyltransferase;acyl-CoA:diacylglycerol acyltransferase;acyl-CoA diacylglycerol acyltransferase (EC 2.3.1.20), encoded by KAI7841390.1 or KAI7841389.1 or KAI7835509.1 or KAI7841882.1 or KAI7841883.1.
- DOLICHOLP + UDP-N-acetyl-alpha-D-glucosamine -> CPD-190 + UMP in the endoplasmicReticulum. UDP-N-acetylglucosaminemdashdolichyl-phosphate N-acetylglucosaminephosphotransferase (EC 2.7.8.15), encoded by KAI7838404.1.
- GTP + ATP -> AMP + pppGpp in the cytoplasm. GTP pyrophosphokinase (EC 2.7.6.5), encoded by KAI7836975.1.
- Charged-ARG-tRNAs + L-Glutamyl-Peptides -> ARG-tRNAs + L-arginyl-L-Glutamyl-Peptides + H+ in the cytoplasm. arginyl-tRNA--protein transferase (EC 2.3.2.8), encoded by KAI7844474.1.
- Guanine34-in-tRNAs + queuine -> tRNAs-with-queuine + guanine in the cytoplasm. tRNA-guanosine34 queuine transglycosylase (EC 2.4.2.64), encoded by KAI7838261.1 or KAI7843895.1 or KAI7845903.1.
- 1-O-4-hydroxybenzoyl-beta-D-glucose + delphinidin 3-O-rutinoside-7-O-(6-O-(4-O-(glucosyl)-oxybenzoyl)-glucoside) -> violdelphin + Glucopyranose in the cytoplasm. delphinidin 7-O-(6-O-(4-O-(glucosyl)-oxybenzoyl)-glucoside) acyltransferase (acyl-glucose dependent, encoded by KAI7836241.1.
- Uracil-54-in-tRNA + S-adenosyl-L-methionine -> H+ + tRNA-containing-5Me-uridine54 + S-adenosyl-L-homocysteine in the mitochondrion. tRNA(m5U54)methyltransferase (EC 2.1.1.35), encoded by KAI7845054.1.
- 2'-deoxycytidine + H2O + H+ -> ammonium + 2'-deoxyuridine in the cytoplasm. 2'-deoxycytidine deaminase (EC 3.5.4.5), encoded by KAI7841622.1.
- hydrogen peroxide + indole -> indolin-3-one + H2O in the cytoplasm. indole peroxygenase (indolin-3-one-forming), encoded by KAI7843115.1.
- 2-methyl-6-phytyl-1,4-benzoquinol -> delta-tocopherol in the cytoplasm. delta-tocopherol cyclase;2-methyl-6-phytyl-1,4-benzoquinone cyclase (EC 5.5.1.24), encoded by KAI7840314.1.
- adenosine + H2O + H+ -> ammonium + inosine in the cytoplasm. adenosine deaminase (EC 3.5.4.4), encoded by KAI7843495.1.
- ATP + CoA + CPD66-39 -> Saturated-Fatty-Acyl-CoA + AMP + diphosphate in the peroxisome. Long-chain-fatty-acid--CoA ligase ACSBG2;fatty acid-CoA ligase;long-chain acyl-CoA synthetase;Long-chain-fatty-acid--CoA ligase 5;Long-chain-fatty-acid--CoA ligase ACSBG1;fatty acid:CoA ligase (AMP-forming);fatty acyl-CoA synthetase;Long-chain-fatty-acid--CoA ligase 3;Long-chain-fatty-acid--CoA ligase 6;Long-chain-fatty-acid--CoA ligase 4;short chain acyl-CoA synthetase;2,3,4-saturated fatty acyl-CoA ligase, encoded by KAI7845744.1.
- LysW-Alpha-Aminoadipate-Phosphate + H+ + NADPH -> LysW-Alpha-Aminoadipate-Semialdehyde + phosphate + NADP+ in the chloroplast. [LysW]-L-2-aminoadipate 6-phosphate reductase (EC 1.2.1.103), encoded by KAI7844703.1.
- 71-hydroxychlorophyllide a + NADPH + oxygen + H+ -> 71-dihydroxychlorophyllide a + NADP+ + H2O in the cytoplasm. chlorophyllide b reductase;7-hydroxychlorophyllide a  oxygenase, encoded by KAI7841778.1 or KAI7835635.1 or KAI7836103.1 or KAI7843030.1 or KAI7844522.1.
- tRNA-Adenosines-37 + prenyl diphosphate -> 6-Dimethylallyladenosine37-tRNAs + diphosphate in the mitochondrion. tRNA dimethylallyltransferase (EC 2.5.1.75), encoded by KAI7839677.1.
- 2,5-diamino-6-(5-phospho-D-ribosylamino)pyrimidin-4(3H)-one + H2O + H+ -> ammonium + 5-amino-6-(5-phospho-D-ribosylamino)uracil in the cytoplasm. diaminohydroxyphosphoribosylaminopyrimidine deaminase (EC 3.5.4.26), encoded by KAI7841607.1.
- (glutathion-S-yl)(1H-indol-3-yl)acetonitrile + H2O -> (L-cysteinylglycin-S-yl)(1H-indol-3-yl)acetonitrile + L-glutamate in the cytoplasm. indole-3-acetonitrile-glutatione conjugate gamma-glutamyl peptidase (EC 3.4.19.16), encoded by KAI7839749.1.
- UDP-alpha-D-glucose + stigmasterol -> stigmasterol 3-O-beta-D-glucoside + UDP + H+ in the cytoplasm. stigmasterol glucosyltransferase (EC 2.4.1.173), encoded by KAI7841768.1.
- Nucleoside-Triphosphates + 2 H2O -> Nucleoside-Monophosphates + 2 phosphate + 2 H+ in the cytoplasm. nucleoside triphosphate phosphatase;nucleoside triphosphate diphosphohydrolase;nucleoside triphosphate phosphohydrolase (EC 3.6.1.5), encoded by KAI7844404.1.
- G-5-prime-PP-5-prime-DNA + H2O -> 5-Phospho-terminated-DNAs + 2 H+ + GMP in the cytoplasm. 5'-App5'-DNA adenylate hydrolase (EC 3.6.1.70), encoded by KAI7843036.1.
- Keratan-sulfate-NAcGlcN6S + H2O -> Keratan-sulfate-NAcGlc + sulfate + H+ in the extracellular. N-acetylglucosamine-6-sulfatase (EC 3.1.6.14), encoded by KAI7835669.1 or KAI7840427.1 or KAI7840492.1 or KAI7844023.1.
- Phospho-alpha-glucans + H2O + ATP -> O-phospho-phospho-alpha-glucans + phosphate + 2 H+ + AMP in the chloroplast. phosphoglucan, water dikinase (EC 2.7.9.5), encoded by KAI7844081.1 or KAI7844082.1 or KAI7844083.1.
- cyclooctat-9-en-7-ol + oxygen + Donor-H2 -> cyclooctat-9-en-5,7-diol + H2O + Acceptor in the mitochondrion. octat-9-en-7-ol 5-monooxygenase (EC 1.14.99.61), encoded by KAI7837331.1 or KAI7842877.1.
- H2O + (S)-ureidoglycine -> ammonium + (S)-ureidoglycolate in the cytoplasm. (S)-ureidoglycine aminohydrolase (EC 3.5.3.26), encoded by KAI7840236.1.
- L-methionyl-L-seryl-Protein + H2O -> N-terminal-L-Serine + L-methionine in the cytoplasm. methionine aminopeptidase (EC 3.4.11.18), encoded by KAI7837907.1 or KAI7839261.1 or KAI7844286.1.
- L-methionine [cytoplasm] -> L-methionine [mitochondrion]. tRXN_MET_cy_mi, no gene assigned.
- H2O + L-methionine -> 2-oxobutanoate + ammonium + methanethiol in the cytoplasm. methionine gamma-lyase (EC 4.4.1.11), encoded by KAI7837964.1. Closed in the default model.
- methanethiol + oxygen + H2O -> formaldehyde + hydrogen sulfide + hydrogen peroxide in the cytoplasm. methanthiol oxidase (EC 1.8.3.4), encoded by KAI7843671.1. Closed in the default model.
- hydrogen sulfide + O-acetyl-L-serine -> acetate + L-cysteine + H+ in the cytoplasm. O-acetylserine sulfhydrylase;cysteine synthase;L-cysteine synthase_cytoplasm (EC 2.5.1.47), encoded by KAI7844831.1 or KAI7838295.1 or KAI7835790.1 or KAI7840072.1 or KAI7843704.1. Closed in the default model.
- L-cysteine + Cysteine-Desulfurase-L-cysteine -> L-alanine + L-Cysteine-Desulfurase-persulfide in the cytoplasm. cysteine desulfurase;L-cysteine:[protein cysteine] sulfurtransferase, encoded by KAI7844863.1 or KAI7837953.1.
- CYS-tRNAs + L-cysteine + ATP -> AMP + Charged-CYS-tRNAs + diphosphate in the cytoplasm. cysteinemdashtRNA ligase (EC 6.1.1.16), encoded by KAI7841268.1.
- L-cysteine + H2O -> ammonium + hydrogen sulfide + pyruvate in the cytoplasm. L-cysteine desulfhydrase;L-cysteine desulfidase (EC 4.4.1.1, 4.4.1.28), encoded by KAI7845889.1 or KAI7839042.1 or KAI7840160.1 or KAI7841107.1 or KAI7841270.1 or KAI7841308.1 or KAI7842492.1. Closed in the default model.
- thiamine diphosphate + H+ + pyruvate -> 2-(alpha-hydroxyethyl)thiamine diphosphate + CO2 in the cytoplasm. pyruvate:thiamin diphosphate acetaldehydetransferase (decarboxylating), encoded by (KAI7835873.1 and KAI7836675.1 and KAI7837666.1 and KAI7837667.1 and KAI7839908.1 and KAI7844557.1 and KAI7846180.1) or KAI7841502.1 or KAI7842955.1 or KAI7842956.1 or KAI7842957.1.
- CoA + NAD+ + pyruvate -> acetyl-CoA + CO2 + NADH in the cytoplasm. pyruvate dehydrogenase (EC 1.2.1.104), encoded by KAI7839906.1 and KAI7839908.1 and KAI7841585.1 and KAI7843060.1 and KAI7844732.1 and KAI7846180.1. Closed in the default model.
- acetyl-CoA + L-methionyl-L-asparaginyl-Protein -> CoA + N-Ac-L-methionyl-L-asparaginyl-Protein + H+ in the cytoplasm. N-terminal methionine Nalpha-acetyltransferase (EC 2.3.1.254), encoded by KAI7837691.1.
- acetyl-CoA + 8-(methylsulfanyl)-2-oxooctanoate + H2O -> CoA + 2-[(6'-methylsulfanyl)hexyl]malate + H+ in the cytoplasm. 2-(6'-methylthio)hexylmalate synthase (EC 2.3.3.17), encoded by KAI7837050.1 or KAI7837049.1.
- 2-[(6'-methylsulfanyl)hexyl]malate -> 3-[(6'-methylsulfanyl)hexyl]malate in the cytoplasm. 2-(6'-methylthio)hexylmalate isomerase (EC 4.2.1.170), encoded by KAI7845517.1.
- acetyl-CoA + 7-(methylsulfanyl)-2-oxoheptanoate + H2O -> CoA + 2-[(5'-methylsulfanyl)pentyl]malate + H+ in the cytoplasm. 2-(5'-methylthio)pentylmalate synthase (EC 2.3.3.17), encoded by KAI7837050.1 or KAI7837049.1.
- 2-[(5'-methylsulfanyl)pentyl]malate -> 3-[(5'-methylsulfanyl)pentyl]malate in the cytoplasm. 2-(5'-methylthio)pentylmalate isomerase (EC 4.2.1.170), encoded by KAI7845517.1.
- acetyl-CoA + MALTOSE -> CoA + 6-O-acetyl-alpha-D-glucopyranosyl-(1rarr4)-D-glucose in the cytoplasm. maltose O-acetyltransferase (EC 2.3.1.79), encoded by KAI7845610.1.
- acetyl-CoA + H2O + 6-(methylsulfanyl)-2-oxohexanoate -> CoA + 2-[(4'-methylsulfanyl)butyl]malate + H+ in the cytoplasm. 2-(4'-methylthio)butylmalate synthase (EC 2.3.3.17), encoded by KAI7837050.1 or KAI7837049.1.
- 2-[(4'-methylsulfanyl)butyl]malate -> 3-[(4'-methylsulfanyl)butyl]malate in the cytoplasm. 2-(4'-methylthio)butylmalate isomerase (EC 4.2.1.170), encoded by KAI7845517.1.
- acetyl-CoA + H2O + 5-(methylsulfanyl)-2-oxopentanoate -> CoA + 2-[(3'-methylsulfanyl)propyl]malate + H+ in the cytoplasm. 2-(3'-methylthio)propylmalate synthase (EC 2.3.3.17), encoded by KAI7837050.1 or KAI7837049.1 or KAI7837048.1 or KAI7845120.1.